A KEGG organism pathway
Organism: Lentzea xerophila (Prokaryotes > Bacteria > Actinomycetota > Lentzea)
Projected from a reference pathway through KEGG orthologs, so not all of it need apply to this organism.
Only part of this genome's gene assignments is listed here.

[Reaction sequence 1]
1. Acetyl-[acyl-carrier protein] + Malonyl-[acyl-carrier protein] => Acetoacetyl-[acp]. Acetyl-[acyl-carrier protein] + Malonyl-[acyl-carrier protein] <=> Acetoacetyl-[acp] + CO2 + Acyl-carrier protein (R04355, EC 2.3.1.179). Catalysed by 3-oxoacyl-[acyl-carrier-protein] synthase II: ACRSBM_08910, ACRSBM_30630, ACRSBM_32700.
2. Acetoacetyl-[acp] <=> (3R)-3-Hydroxybutanoyl-[acyl-carrier protein]. (3R)-3-Hydroxybutanoyl-[acyl-carrier protein] + NADP+ <=> Acetoacetyl-[acp] + NADPH + H+ (R04533, EC 1.1.1.100). Catalysed by 3-oxoacyl-[acyl-carrier protein] reductase: ACRSBM_02485, fabG (ACRSBM_11365), ACRSBM_20155, ACRSBM_20585, fabG (ACRSBM_28400), ACRSBM_29890, ACRSBM_30460, ACRSBM_32525, fabG (ACRSBM_32670), ACRSBM_36015, ACRSBM_36410, ACRSBM_41020, ACRSBM_42805.
3. (3R)-3-Hydroxybutanoyl-[acyl-carrier protein] <=> But-2-enoyl-[acyl-carrier protein]. (3R)-3-Hydroxybutanoyl-[acyl-carrier protein] <=> But-2-enoyl-[acyl-carrier protein] + H2O (R04428, EC 4.2.1.59). Catalysed by 3-hydroxyacyl-[acyl-carrier-protein] dehydratase: ACRSBM_32675, ACRSBM_32680.
4. But-2-enoyl-[acyl-carrier protein] <=> Butyryl-[acp]. Butyryl-[acp] + NADP+ <=> But-2-enoyl-[acyl-carrier protein] + NADPH + H+ (R04430, EC 1.3.1.104). Catalysed by enoyl-[acyl-carrier protein] reductase III: ACRSBM_16435.
5. Butyryl-[acp] + Malonyl-[acyl-carrier protein] => 3-Oxohexanoyl-[acp]. Butyryl-[acp] + Malonyl-[acyl-carrier protein] <=> 3-Oxohexanoyl-[acp] + CO2 + Acyl-carrier protein (R04952, EC 2.3.1.179). Catalysed by 3-oxoacyl-[acyl-carrier-protein] synthase II: ACRSBM_08910, ACRSBM_30630, ACRSBM_32700.
6. 3-Oxohexanoyl-[acp] <=> (3R)-3-Hydroxyhexanoyl-[acyl-carrier protein]. (3R)-3-Hydroxyhexanoyl-[acyl-carrier protein] + NADP+ <=> 3-Oxohexanoyl-[acp] + NADPH + H+ (R04953, EC 1.1.1.100). Catalysed by 3-oxoacyl-[acyl-carrier protein] reductase: ACRSBM_02485, fabG, ACRSBM_20155, ACRSBM_20585, ACRSBM_29890, ACRSBM_30460, ACRSBM_32525, ACRSBM_36015, ACRSBM_36410, ACRSBM_41020, ACRSBM_42805.
7. (3R)-3-Hydroxyhexanoyl-[acyl-carrier protein] <=> trans-Hex-2-enoyl-[acp]. (3R)-3-Hydroxyhexanoyl-[acyl-carrier protein] <=> trans-Hex-2-enoyl-[acp] + H2O (R04954, EC 4.2.1.59). Catalysed by 3-hydroxyacyl-[acyl-carrier-protein] dehydratase: ACRSBM_32675, ACRSBM_32680.
8. trans-Hex-2-enoyl-[acp] <=> Hexanoyl-[acp]. Hexanoyl-[acp] + NADP+ <=> trans-Hex-2-enoyl-[acp] + NADPH + H+ (R04956, EC 1.3.1.104). Catalysed by enoyl-[acyl-carrier protein] reductase III: ACRSBM_16435.
9. Hexanoyl-[acp] + Malonyl-[acyl-carrier protein] => 3-Oxooctanoyl-[acp]. Hexanoyl-[acp] + Malonyl-[acyl-carrier protein] <=> 3-Oxooctanoyl-[acp] + CO2 + Acyl-carrier protein (R04957, EC 2.3.1.179). Catalysed by 3-oxoacyl-[acyl-carrier-protein] synthase II: ACRSBM_08910, ACRSBM_30630, ACRSBM_32700.
10. 3-Oxooctanoyl-[acp] <=> (3R)-3-Hydroxyoctanoyl-[acyl-carrier protein]. (3R)-3-Hydroxyoctanoyl-[acyl-carrier protein] + NADP+ <=> 3-Oxooctanoyl-[acp] + NADPH + H+ (R04536, EC 1.1.1.100). Catalysed by 3-oxoacyl-[acyl-carrier protein] reductase: ACRSBM_02485, fabG, ACRSBM_20155, ACRSBM_20585, ACRSBM_29890, ACRSBM_30460, ACRSBM_32525, ACRSBM_36015, ACRSBM_36410, ACRSBM_41020, ACRSBM_42805.
11. (3R)-3-Hydroxyoctanoyl-[acyl-carrier protein] <=> trans-Oct-2-enoyl-[acp]. (3R)-3-Hydroxyoctanoyl-[acyl-carrier protein] <=> trans-Oct-2-enoyl-[acp] + H2O (R04537, EC 4.2.1.59). Catalysed by 3-hydroxyacyl-[acyl-carrier-protein] dehydratase: ACRSBM_32675, ACRSBM_32680.
12. trans-Oct-2-enoyl-[acp] <=> Octanoyl-[acp]. Octanoyl-[acp] + NADP+ <=> trans-Oct-2-enoyl-[acp] + NADPH + H+ (R04959, EC 1.3.1.104). Catalysed by enoyl-[acyl-carrier protein] reductase III: ACRSBM_16435.
13. Octanoyl-[acp] + Malonyl-[acyl-carrier protein] => 3-Oxodecanoyl-[acp]. Octanoyl-[acp] + Malonyl-[acyl-carrier protein] <=> 3-Oxodecanoyl-[acp] + CO2 + Acyl-carrier protein (R04960, EC 2.3.1.179). Catalysed by 3-oxoacyl-[acyl-carrier-protein] synthase II: ACRSBM_08910, ACRSBM_30630, ACRSBM_32700.
14. 3-Oxodecanoyl-[acp] <=> (3R)-3-Hydroxydecanoyl-[acyl-carrier protein]. (3R)-3-Hydroxydecanoyl-[acyl-carrier protein] + NADP+ <=> 3-Oxodecanoyl-[acp] + NADPH (R04534, EC 1.1.1.100). Catalysed by 3-oxoacyl-[acyl-carrier protein] reductase: ACRSBM_02485, fabG, ACRSBM_20155, ACRSBM_20585, ACRSBM_29890, ACRSBM_30460, ACRSBM_32525, ACRSBM_36015, ACRSBM_36410, ACRSBM_41020, ACRSBM_42805.
15. (3R)-3-Hydroxydecanoyl-[acyl-carrier protein] <=> trans-Dec-2-enoyl-[acp]. (3R)-3-Hydroxydecanoyl-[acyl-carrier protein] <=> trans-Dec-2-enoyl-[acp] + H2O (R04535, EC 4.2.1.59). Catalysed by 3-hydroxyacyl-[acyl-carrier-protein] dehydratase: ACRSBM_32675, ACRSBM_32680.
16. trans-Dec-2-enoyl-[acp] <=> Decanoyl-[acp]. Decanoyl-[acp] + NADP+ <=> trans-Dec-2-enoyl-[acp] + NADPH + H+ (R04962, EC 1.3.1.104). Catalysed by enoyl-[acyl-carrier protein] reductase III: ACRSBM_16435.
17. Decanoyl-[acp] + Malonyl-[acyl-carrier protein] => 3-Oxododecanoyl-[acp]. Decanoyl-[acp] + Malonyl-[acyl-carrier protein] <=> 3-Oxododecanoyl-[acp] + CO2 + Acyl-carrier protein (R04963, EC 2.3.1.179). Catalysed by 3-oxoacyl-[acyl-carrier-protein] synthase II: ACRSBM_08910, ACRSBM_30630, ACRSBM_32700.
18. 3-Oxododecanoyl-[acp] <=> (3R)-3-Hydroxydodecanoyl-[acyl-carrier protein]. (3R)-3-Hydroxydodecanoyl-[acyl-carrier protein] + NADP+ <=> 3-Oxododecanoyl-[acp] + NADPH + H+ (R04964, EC 1.1.1.100). Catalysed by 3-oxoacyl-[acyl-carrier protein] reductase: ACRSBM_02485, fabG, ACRSBM_20155, ACRSBM_20585, ACRSBM_29890, ACRSBM_30460, ACRSBM_32525, ACRSBM_36015, ACRSBM_36410, ACRSBM_41020, ACRSBM_42805.
19. (3R)-3-Hydroxydodecanoyl-[acyl-carrier protein] <=> trans-Dodec-2-enoyl-[acp]. (3R)-3-Hydroxydodecanoyl-[acyl-carrier protein] <=> trans-Dodec-2-enoyl-[acp] + H2O (R04965, EC 4.2.1.59). Catalysed by 3-hydroxyacyl-[acyl-carrier-protein] dehydratase: ACRSBM_32675, ACRSBM_32680.
20. trans-Dodec-2-enoyl-[acp] <=> Dodecanoyl-[acyl-carrier protein]. Dodecanoyl-[acyl-carrier protein] + NADP+ <=> trans-Dodec-2-enoyl-[acp] + NADPH + H+ (R04725, EC 1.3.1.104). Catalysed by enoyl-[acyl-carrier protein] reductase III: ACRSBM_16435.
21. Dodecanoyl-[acyl-carrier protein] + Malonyl-[acyl-carrier protein] => 3-Oxotetradecanoyl-[acp]. Dodecanoyl-[acyl-carrier protein] + Malonyl-[acyl-carrier protein] <=> 3-Oxotetradecanoyl-[acp] + CO2 + Acyl-carrier protein (R04726, EC 2.3.1.179). Catalysed by 3-oxoacyl-[acyl-carrier-protein] synthase II: ACRSBM_08910, ACRSBM_30630, ACRSBM_32700.
22. 3-Oxotetradecanoyl-[acp] <=> (3R)-3-Hydroxytetradecanoyl-[acyl-carrier protein]. (3R)-3-Hydroxytetradecanoyl-[acyl-carrier protein] + NADP+ <=> 3-Oxotetradecanoyl-[acp] + NADPH + H+ (R04566, EC 1.1.1.100). Catalysed by 3-oxoacyl-[acyl-carrier protein] reductase: ACRSBM_02485, fabG, ACRSBM_20155, ACRSBM_20585, ACRSBM_29890, ACRSBM_30460, ACRSBM_32525, ACRSBM_36015, ACRSBM_36410, ACRSBM_41020, ACRSBM_42805.
23. (3R)-3-Hydroxytetradecanoyl-[acyl-carrier protein] <=> trans-Tetradec-2-enoyl-[acp]. (3R)-3-Hydroxytetradecanoyl-[acyl-carrier protein] <=> trans-Tetradec-2-enoyl-[acp] + H2O (R04568, EC 4.2.1.59). Catalysed by 3-hydroxyacyl-[acyl-carrier-protein] dehydratase: ACRSBM_32675, ACRSBM_32680.
24. trans-Tetradec-2-enoyl-[acp] <=> Tetradecanoyl-[acp]. Tetradecanoyl-[acp] + NADP+ <=> trans-Tetradec-2-enoyl-[acp] + NADPH + H+ (R04967, EC 1.3.1.104). Catalysed by enoyl-[acyl-carrier protein] reductase III: ACRSBM_16435.
25. Tetradecanoyl-[acp] + Malonyl-[acyl-carrier protein] => 3-Oxohexadecanoyl-[acp]. Tetradecanoyl-[acp] + Malonyl-[acyl-carrier protein] <=> 3-Oxohexadecanoyl-[acp] + CO2 + Acyl-carrier protein (R04968, EC 2.3.1.179). Catalysed by 3-oxoacyl-[acyl-carrier-protein] synthase II: ACRSBM_08910, ACRSBM_30630, ACRSBM_32700.
26. 3-Oxohexadecanoyl-[acp] <=> (3R)-3-Hydroxypalmitoyl-[acyl-carrier protein]. (3R)-3-Hydroxypalmitoyl-[acyl-carrier protein] + NADP+ <=> 3-Oxohexadecanoyl-[acp] + NADPH + H+ (R04543, EC 1.1.1.100). Catalysed by 3-oxoacyl-[acyl-carrier protein] reductase: ACRSBM_02485, fabG, ACRSBM_20155, ACRSBM_20585, ACRSBM_29890, ACRSBM_30460, ACRSBM_32525, ACRSBM_36015, ACRSBM_36410, ACRSBM_41020, ACRSBM_42805.
27. (3R)-3-Hydroxypalmitoyl-[acyl-carrier protein] <=> trans-Hexadec-2-enoyl-[acp]. (3R)-3-Hydroxypalmitoyl-[acyl-carrier protein] <=> trans-Hexadec-2-enoyl-[acp] + H2O (R04544, EC 4.2.1.59). Catalysed by 3-hydroxyacyl-[acyl-carrier-protein] dehydratase: ACRSBM_32675, ACRSBM_32680.
28. trans-Hexadec-2-enoyl-[acp] <=> Hexadecanoyl-[acp]. Hexadecanoyl-[acp] + NADP+ <=> trans-Hexadec-2-enoyl-[acp] + NADPH + H+ (R04970, EC 1.3.1.104). Catalysed by enoyl-[acyl-carrier protein] reductase III: ACRSBM_16435.

[Reaction sequence 2 (genes listed for only part of it)]
1. Acetyl-CoA <=> Malonyl-CoA. ATP + Acetyl-CoA + HCO3- <=> ADP + Orthophosphate + Malonyl-CoA (R00742, EC 6.4.1.2). Catalysed by acetyl-CoA carboxylase, biotin carboxylase subunit: accC (ACRSBM_16025); acetyl-CoA carboxylase biotin carboxyl carrier protein: accB (ACRSBM_16030).
2. Malonyl-CoA => Malonyl-[acyl-carrier protein]. Malonyl-CoA + Acyl-carrier protein <=> CoA + Malonyl-[acyl-carrier protein] (R01626, EC 2.3.1.39). Catalysed by [acyl-carrier-protein] S-malonyltransferase: ACRSBM_15560, ACRSBM_30615.
3. From the substrate of step 1: Acetyl-CoA => Acetyl-[acyl-carrier protein]. Reaction R01624.
4. Acetyl-[acyl-carrier protein] + Malonyl-[acyl-carrier protein] => Acetoacetyl-[acp]. Reaction R04355 (ACRSBM_08910, ACRSBM_30630, ACRSBM_32700), as in step 1 of reaction sequence 1.
- Alternative to steps 3-4: Acetyl-CoA + Malonyl-[acyl-carrier protein] => Acetoacetyl-[acp]. Acetyl-CoA + Malonyl-[acyl-carrier protein] <=> Acetoacetyl-[acp] + CoA + CO2 (R10707, EC 2.3.1.180). Catalysed by 3-oxoacyl-[acyl-carrier-protein] synthase III: ACRSBM_15825, ACRSBM_23670, ACRSBM_24825, ACRSBM_26895, ACRSBM_26900, ACRSBM_30400, ACRSBM_30620.

[Further reactions]
- Hexadecanoic acid => Palmitoyl-CoA. ATP + Hexadecanoic acid + CoA <=> AMP + Palmitoyl-CoA + Diphosphate (R01280, EC 6.2.1.3). Catalysed by long-chain-fatty-acid---CoA ligase: ACRSBM_07585, ACRSBM_19010, ACRSBM_21410, ACRSBM_23180, ACRSBM_29975, ACRSBM_42610.
- Acyl-[acyl-carrier protein] + Malonyl-[acyl-carrier protein] => 3-Oxoacyl-[acyl-carrier protein]. Acyl-[acyl-carrier protein] + Malonyl-[acyl-carrier protein] <=> 3-Oxoacyl-[acyl-carrier protein] + CO2 + Acyl-carrier protein (R02768, EC 2.3.1.179). Catalysed by 3-oxoacyl-[acyl-carrier-protein] synthase II: ACRSBM_08910, ACRSBM_30630, ACRSBM_32700.
- 3-Oxoacyl-[acyl-carrier protein] <=> (3R)-3-Hydroxyacyl-[acyl-carrier protein]. (3R)-3-Hydroxyacyl-[acyl-carrier protein] + NADP+ <=> 3-Oxoacyl-[acyl-carrier protein] + NADPH + H+ (R02767, EC 1.1.1.100). Catalysed by 3-oxoacyl-[acyl-carrier protein] reductase: ACRSBM_02485, fabG, ACRSBM_20155, ACRSBM_20585, ACRSBM_29890, ACRSBM_30460, ACRSBM_32525, ACRSBM_36015, ACRSBM_36410, ACRSBM_41020, ACRSBM_42805.
- (3R)-3-Hydroxyacyl-[acyl-carrier protein] <=> trans-2,3-Dehydroacyl-[acyl-carrier protein]. (3R)-3-Hydroxyacyl-[acyl-carrier protein] <=> trans-2,3-Dehydroacyl-[acyl-carrier protein] + H2O (R10208, EC 4.2.1.59). Catalysed by 3-hydroxyacyl-[acyl-carrier-protein] dehydratase: ACRSBM_32675, ACRSBM_32680.
- trans-2,3-Dehydroacyl-[acyl-carrier protein] <=> Acyl-[acyl-carrier protein]. Acyl-[acyl-carrier protein] + NADP+ <=> trans-2,3-Dehydroacyl-[acyl-carrier protein] + NADPH + H+ (R01404, EC 1.3.1.104). Catalysed by enoyl-[acyl-carrier protein] reductase III: ACRSBM_16435.
- Hexadecanoyl-[acp] + Malonyl-[acyl-carrier protein] => 3-Oxostearoyl-[acp]. Hexadecanoyl-[acp] + Malonyl-[acyl-carrier protein] <=> 3-Oxostearoyl-[acp] + Acyl-carrier protein + CO2 (R07762, EC 2.3.1.179). Catalysed by 3-oxoacyl-[acyl-carrier-protein] synthase II: ACRSBM_08910, ACRSBM_30630, ACRSBM_32700.
- 3-Oxostearoyl-[acp] <=> (3R)-3-Hydroxyoctadecanoyl-[acyl-carrier protein]. 3-Oxostearoyl-[acp] + NADPH + H+ <=> (3R)-3-Hydroxyoctadecanoyl-[acyl-carrier protein] + NADP+ (R07763, EC 1.1.1.100). Catalysed by 3-oxoacyl-[acyl-carrier protein] reductase: ACRSBM_02485, fabG, ACRSBM_20155, ACRSBM_20585, ACRSBM_29890, ACRSBM_30460, ACRSBM_32525, ACRSBM_36015, ACRSBM_36410, ACRSBM_41020, ACRSBM_42805.
- (3R)-3-Hydroxyoctadecanoyl-[acyl-carrier protein] <=> (2E)-Octadecenoyl-[acp]. (3R)-3-Hydroxyoctadecanoyl-[acyl-carrier protein] <=> (2E)-Octadecenoyl-[acp] + H2O (R07764, EC 2.3.1.-, 4.2.1.-). Catalysed by 3-hydroxyacyl-[acyl-carrier-protein] dehydratase: ACRSBM_32675, ACRSBM_32680.
- Octadecanoyl-[acyl-carrier protein] => Oleoyl-[acyl-carrier protein]. Octadecanoyl-[acyl-carrier protein] + 2 Reduced ferredoxin + Oxygen + 2 H+ <=> Oleoyl-[acyl-carrier protein] + 2 Oxidized ferredoxin + 2 H2O (R03370, EC 1.14.19.2). Catalysed by acyl-[acyl-carrier protein] desaturase: ACRSBM_27850.
- Hexadecanoyl-[acp] => Hexadecenoyl-[acyl-carrier protein]. Hexadecanoyl-[acp] + 2 Reduced ferredoxin + Oxygen + 2 H+ <=> Hexadecenoyl-[acyl-carrier protein] + 2 Oxidized ferredoxin + 2 H2O (R08161, EC 1.14.19.2). Catalysed by acyl-[acyl-carrier protein] desaturase: ACRSBM_27850.
- Long-chain fatty acid => Long-chain acyl-CoA. ATP + Long-chain fatty acid + CoA <=> AMP + Diphosphate + Long-chain acyl-CoA (R00390, EC 6.2.1.3). Catalysed by long-chain-fatty-acid---CoA ligase: ACRSBM_07585, ACRSBM_19010, ACRSBM_21410, ACRSBM_23180, ACRSBM_29975, ACRSBM_42610.

This pathway is Fatty acid biosynthesis - Lentzea xerophila.
KEGG pathway lxr00061
Class: Metabolism > Lipid metabolism

[Modules complete in this genome]
- beta-Oxidation, acyl-CoA synthesis (M00086)
- Fatty acid biosynthesis, elongation (M00083)
